A KEGG organism pathway
Organism: Mariprofundus ferrinatatus (Prokaryotes > Bacteria > other Pseudomonadota > Mariprofundus)
Projected from a reference pathway through KEGG orthologs, so not all of it need apply to this organism.

Reaction sequence 1:
(1) alpha-D-Glucose => alpha-D-Glucose 6-phosphate. ATP + alpha-D-Glucose <=> ADP + alpha-D-Glucose 6-phosphate (R01786, EC 2.7.1.2). Catalysed by glucokinase: Ga0123462_0780.
(2) alpha-D-Glucose 6-phosphate <=> D-Fructose 6-phosphate (R13199, EC 5.3.1.9). Catalysed by glucose-6-phosphate isomerase: Ga0123462_0782.
(3) D-Fructose 6-phosphate => D-Fructose 1,6-bisphosphate. ATP + D-Fructose 6-phosphate <=> ADP + D-Fructose 1,6-bisphosphate (R00756, EC 2.7.1.11). Catalysed by ATP-dependent phosphofructokinase / diphosphate-dependent phosphofructokinase: Ga0123462_0772.
(4) D-Fructose 1,6-bisphosphate <=> Glycerone phosphate + D-Glyceraldehyde 3-phosphate (R01068, EC 4.1.2.13). Catalysed by fructose-bisphosphate aldolase, class II: Ga0123462_0765.
(5) Glycerone phosphate <=> D-Glyceraldehyde 3-phosphate. D-Glyceraldehyde 3-phosphate <=> Glycerone phosphate (R01015, EC 5.3.1.1). Catalysed by triosephosphate isomerase (TIM): Ga0123462_0019.
(6) D-Glyceraldehyde 3-phosphate <=> 3-Phospho-D-glyceroyl phosphate. D-Glyceraldehyde 3-phosphate + Orthophosphate + NAD+ <=> 3-Phospho-D-glyceroyl phosphate + NADH + H+ (R01061, EC 1.2.1.12). Catalysed by glyceraldehyde 3-phosphate dehydrogenase (phosphorylating): Ga0123462_0768.
(7) 3-Phospho-D-glyceroyl phosphate <=> 3-Phospho-D-glycerate. ATP + 3-Phospho-D-glycerate <=> ADP + 3-Phospho-D-glyceroyl phosphate (R01512, EC 2.7.2.3). Catalysed by phosphoglycerate kinase: Ga0123462_0767.
(8) 3-Phospho-D-glycerate <=> 2-Phospho-D-glycerate. 2-Phospho-D-glycerate <=> 3-Phospho-D-glycerate (R01518, EC 5.4.2.12). Catalysed by 2,3-bisphosphoglycerate-independent phosphoglycerate mutase: Ga0123462_0328.
(9) 2-Phospho-D-glycerate <=> Phosphoenolpyruvate. 2-Phospho-D-glycerate <=> Phosphoenolpyruvate + H2O (R00658, EC 4.2.1.11). Catalysed by enolase 1/2/3: Ga0123462_0447.
(10) Phosphoenolpyruvate => Pyruvate. ATP + Pyruvate <=> ADP + Phosphoenolpyruvate (R00200, EC 2.7.1.40). Catalysed by pyruvate kinase: Ga0123462_0766.

Reaction sequence 2:
(1) Pyruvate + Thiamin diphosphate => 2-(alpha-Hydroxyethyl)thiamine diphosphate. Pyruvate + Thiamin diphosphate <=> 2-(alpha-Hydroxyethyl)thiamine diphosphate + CO2 (R00014, EC 1.2.4.1). Catalysed by pyruvate dehydrogenase E1 component subunit alpha: Ga0123462_0183; pyruvate dehydrogenase E1 component subunit beta: Ga0123462_0184.
(2) 2-(alpha-Hydroxyethyl)thiamine diphosphate + Enzyme N6-(lipoyl)lysine <=> [Dihydrolipoyllysine-residue acetyltransferase] S-acetyldihydrolipoyllysine + Thiamin diphosphate (R03270, EC 1.2.4.1). Catalysed by pyruvate dehydrogenase E1 component subunit alpha: Ga0123462_0183; pyruvate dehydrogenase E1 component subunit beta: Ga0123462_0184.
(3) [Dihydrolipoyllysine-residue acetyltransferase] S-acetyldihydrolipoyllysine <=> Acetyl-CoA + Enzyme N6-(dihydrolipoyl)lysine. Acetyl-CoA + Enzyme N6-(dihydrolipoyl)lysine <=> CoA + [Dihydrolipoyllysine-residue acetyltransferase] S-acetyldihydrolipoyllysine (R02569, EC 2.3.1.12). Catalysed by pyruvate dehydrogenase E2 component (dihydrolipoyllysine-residue acetyltransferase): Ga0123462_0185.
  Alternative to steps 1-3: Pyruvate => Acetyl-CoA. Pyruvate + CoA + NAD+ <=> Acetyl-CoA + CO2 + NADH + H+ (R00209, EC 1.2.1.104). Catalysed by pyruvate dehydrogenase E1 component subunit alpha: Ga0123462_0183; pyruvate dehydrogenase E1 component subunit beta: Ga0123462_0184; dihydrolipoyl dehydrogenase: Ga0123462_0186; pyruvate dehydrogenase E2 component (dihydrolipoyllysine-residue acetyltransferase): Ga0123462_0185. Alternatively: 2 Reduced ferredoxin + Acetyl-CoA + CO2 + 2 H+ <=> 2 Oxidized ferredoxin + Pyruvate + CoA (R01196, EC 1.2.7.1). Catalysed by pyruvate ferredoxin oxidoreductase alpha subunit: Ga0123462_1594; pyruvate ferredoxin oxidoreductase beta subunit: Ga0123462_1595; pyruvate ferredoxin oxidoreductase gamma subunit: Ga0123462_1593; pyruvate-ferredoxin/flavodoxin oxidoreductase: Ga0123462_0190, Ga0123462_0817. Alternatively: Pyruvate + CoA + Oxidized flavodoxin <=> Acetyl-CoA + CO2 + Reduced flavodoxin (R10866, EC 1.2.8.1). Catalysed by pyruvate-ferredoxin/flavodoxin oxidoreductase: Ga0123462_0190, Ga0123462_0817.
(4) Enzyme N6-(dihydrolipoyl)lysine <=> Enzyme N6-(lipoyl)lysine. Enzyme N6-(dihydrolipoyl)lysine + NAD+ <=> Enzyme N6-(lipoyl)lysine + NADH + H+ (R07618, EC 1.8.1.4). Catalysed by dihydrolipoyl dehydrogenase: Ga0123462_0186.

Further reactions:
  D-Fructose 1,6-bisphosphate => D-Fructose 6-phosphate. D-Fructose 1,6-bisphosphate + H2O <=> D-Fructose 6-phosphate + Orthophosphate (R00762, EC 3.1.3.11). Catalysed by fructose-1,6-bisphosphatase II: Ga0123462_0770; fructose-1,6-bisphosphatase I: Ga0123462_1832.
  beta-D-Glucose => beta-D-Glucose 6-phosphate. ATP + beta-D-Glucose <=> ADP + beta-D-Glucose 6-phosphate (R01600, EC 2.7.1.2). Catalysed by glucokinase: Ga0123462_0780.
  alpha-D-Glucose 6-phosphate <=> beta-D-Glucose 6-phosphate (R02739, EC 5.1.3.15, 5.3.1.9). Catalysed by glucose-6-phosphate 1-epimerase: Ga0123462_1229; glucose-6-phosphate isomerase: Ga0123462_0782.
  alpha-D-Glucose 6-phosphate <=> beta-D-Fructose 6-phosphate (R02740, EC 5.3.1.9). Catalysed by glucose-6-phosphate isomerase: Ga0123462_0782.
  D-Fructose 6-phosphate <=> D-Fructose 1,6-bisphosphate. Diphosphate + D-Fructose 6-phosphate <=> Orthophosphate + D-Fructose 1,6-bisphosphate (R00764, EC 2.7.1.90). Catalysed by ATP-dependent phosphofructokinase / diphosphate-dependent phosphofructokinase: Ga0123462_0772.
  Pyruvate <=> Phosphoenolpyruvate. ATP + Pyruvate + H2O <=> AMP + Phosphoenolpyruvate + Orthophosphate (R00199, EC 2.7.9.2). Catalysed by pyruvate, water dikinase: Ga0123462_1444, Ga0123462_1449.
  Pyruvate <=> Phosphoenolpyruvate. ATP + Pyruvate + Orthophosphate <=> AMP + Phosphoenolpyruvate + Diphosphate (R00206, EC 2.7.9.1). Catalysed by pyruvate, orthophosphate dikinase: Ga0123462_0894.
  Acetate => Acetyl-CoA. ATP + Acetate + CoA <=> AMP + Diphosphate + Acetyl-CoA (R00235, EC 6.2.1.1). Catalysed by acetyl-CoA synthetase: Ga0123462_0103.
  D-Glucose 1-phosphate <=> alpha-D-Glucose 6-phosphate (R00959, EC 5.4.2.2). Catalysed by phosphoglucomutase: Ga0123462_1342; phosphomannomutase / phosphoglucomutase: Ga0123462_0811.

Compounds on the reference map, across all species:
Pyruvate; Acetyl-CoA; D-Glucose; Acetate; Oxaloacetate; Thiamin diphosphate; Phosphoenolpyruvate; Acetaldehyde; D-Fructose 6-phosphate; D-Glucose 1-phosphate; Glycerone phosphate; D-Glyceraldehyde 3-phosphate; (S)-Lactate; 3-Phospho-D-glycerate; beta-D-Glucose; 3-Phospho-D-glyceroyl phosphate; alpha-D-Glucose; D-Fructose 1,6-bisphosphate; Ethanol; 2-Phospho-D-glycerate; alpha-D-Glucose 6-phosphate; 2,3-Bisphospho-D-glycerate; beta-D-Glucose 6-phosphate; Salicin; 2-(alpha-Hydroxyethyl)thiamine diphosphate; Arbutin; Arbutin 6-phosphate; Salicin 6-phosphate; Enzyme N6-(lipoyl)lysine; Enzyme N6-(dihydrolipoyl)lysine; [Dihydrolipoyllysine-residue acetyltransferase] S-acetyldihydrolipoyllysine

Name of this pathway: Glycolysis / Gluconeogenesis - Mariprofundus ferrinatatus
KEGG pathway mfn00010
Class: Metabolism > Carbohydrate metabolism

Glycolysis is the process of converting glucose into pyruvate and generating small amounts of ATP (energy) and NADH (reducing power). It is a central pathway that produces important precursor metabolites: six-carbon compounds of glucose-6P and fructose-6P and three-carbon compounds of glycerone-P, glyceraldehyde-3P, glycerate-3P, phosphoenolpyruvate, and pyruvate. Acetyl-CoA, another important precursor metabolite, is produced by oxidative decarboxylation of pyruvate. When the enzyme genes of this pathway are examined in completely sequenced genomes, the reaction steps of three-carbon compounds from glycerone-P to pyruvate form a conserved core module, which is found in almost all organisms and which sometimes contains operon structures in bacterial genomes. Gluconeogenesis is a synthesis pathway of glucose from noncarbohydrate precursors. It is essentially a reversal of glycolysis with minor variations of alternative paths.

Modules complete in this genome:
  Glycolysis, core module involving three-carbon compounds (M00002)
  Glycolysis (Embden-Meyerhof pathway), glucose => pyruvate (M00001)
  Pyruvate oxidation, pyruvate => acetyl-CoA (M00307)

Related pathways:
  Citrate cycle (TCA cycle); Pentose phosphate pathway; Starch and sucrose metabolism; Pyruvate metabolism; Propanoate metabolism; Carbon fixation by Calvin cycle
